Pathway: Longevity regulating pathway - multiple species - Salvelinus sp. IW2-2015 (Arctic char)
KEGG pathway salp04213
Organism: Salvelinus sp. IW2-2015 (Arctic char) (Eukaryotes > Animals > Fishes > other Teleostei)
Genes are placed on KEGG's reference pathway by orthology. The organism may not use every step.
Class: Organismal Systems > Aging

Interactions and regulation (reference wiring, genes placed by orthology)
* Key: -> activation, -| inhibition, => induced expression, =| repressed expression, --- binding, -+- dissociation, ..> indirect effect, -/- lost interaction, ... state change.
* 111950763 [INS]/111967220 [INS]/111981304 [INS] -> insra/111956472 [INSR]
* insra/111956472 [INSR] -> irs1 group (irs1, irs4b, 111950155 [IRS1], 111953930 [IRS1], si:ch73-335l21.1, 111980351 [IRS1], 111953604 [IRS2], 111959252 [IRS2], 111964378 [IRS2], 111971054 [IRS2], 111979234 [IRS2], 112072034 [IRS2])
* irs1 group -> pik3cd group (pik3cd, pik3ca, pik3r1, pik3r3b, 111949408 [PIK3CA_B_D], 111956562 [PIK3CA_B_D], 111960775 [PIK3CA_B_D], 111952984 [PIK3R1_2_3], 111956658 [PIK3R1_2_3], 111974525 [PIK3R1_2_3], 111976090 [PIK3R1_2_3], 111979394 [PIK3R1_2_3], 111979489 [PIK3R1_2_3])
* pik3cd group -> Phosphatidylinositol-3,4,5-trisphosphate
* Phosphatidylinositol-3,4,5-trisphosphate -> akt3a group (akt3a, akt2, 111950092 [AKT], 111954329 [AKT], 111958430 [AKT], 111963228 [AKT], 111964418 [AKT], 111968784 [AKT], 111972741 [AKT], 111982431 [AKT], 112068897 [AKT])
* akt3a group -> adcy2 group (adcy2, adcy3a, adcy8, 111978905 [ADCY1], 112070221 [ADCY1], 111955524 [ADCY2], 111972593 [ADCY3], 111952465 [ADCY4], 111959500 [ADCY5], 111977149 [ADCY5], 111976437 [ADCY6], 111976578 [ADCY6], 111974474 [ADCY7], 112076728 [ADCY8], 112074752 [ADCY9])
* akt3a group -| foxo1 group (foxo1, foxo3b, 111962019 [FOXO1], 112071347 [FOXO1], 111963550 [FOXO3], 111963551 [FOXO3], 111968441 [FOXO3], 112073683 [FOXO3], 112077841 [FOXO3]) (phosphorylation)
* akt3a group -> rptor group (rptor, 112068245 [MTOR], 112080951 [RAPTOR], 112073326 [AKT1S1], 112077631 [AKT1S1]) (phosphorylation)
* akt3a group -> prkaa2 group (prkaa2, prkab1a, 111961799 [PRKAA], 111963854 [PRKAA], 111976168 [PRKAA], 111956349 [PRKAB], 111975033 [PRKAB], 111979520 [PRKAB], 111953278 [PRKAG], 111953401 [PRKAG], 111957022 [PRKAG], 111966758 [PRKAG], 111970087 [PRKAG], 111979452 [PRKAG], 112067743 [PRKAG], 112079032 [PRKAG]) (indirect effect)
* adcy2 group -> 3',5'-Cyclic AMP
* 3',5'-Cyclic AMP -> prkacba group (prkacba, 111979502 [PKA], 112071492 [PKA], 112077218 [PKA], 112079295 [PKA])
* prkacba group -| foxo1 group (phosphorylation)
* foxo1 group => sod2; cat/111960558 [katE]/111982414 [katE]
* prkaa2 group -| rptor group
* rptor group -> 111949774 [RPS6KB] group (111949774 [RPS6KB], 111951073 [RPS6KB], 111958210 [RPS6KB], 111958360 [RPS6KB], 111980213 [RPS6KB], 112071022 [RPS6KB]) (phosphorylation)
* 111951443 [IGF1]/111982846 [IGF1] -> igf1r/111952526 [IGF1R]
* igf1r/111952526 [IGF1R] -> kras group (kras, 111952380 [HRAS], 111962576 [HRAS], 111952297 [KRAS], zgc:55558)
* kras group -> pik3cd group
* 111950763 [INS] group (111950763 [INS], 111967220 [INS], 111981304 [INS], 111951443 [IGF1], 111982846 [IGF1]) -> igf1r/111952526 [IGF1R]
* igf1r/111952526 [IGF1R] -> 111950155 [IRS1] group (irs1, 111950155 [IRS1], 111953930 [IRS1], si:ch73-335l21.1, 111980351 [IRS1]); pik3cd group
* 111950155 [IRS1] group -> pik3cd group
* akt3a group -| foxo3b group (foxo3b, 111963550 [FOXO3], 111963551 [FOXO3], 111968441 [FOXO3], 112073683 [FOXO3], 112077841 [FOXO3]) (phosphorylation)
* akt3a group -> rptor/112068245 [MTOR]/112080951 [RAPTOR] (phosphorylation)
* foxo3b group => sod2/111964458 [SOD1]/112076337 [SOD1]; hspb6 group (hspb6, 111949388 [HSPA1_6_8], 111950714 [HSPA1_6_8], 111958384 [HSPA1_6_8], 111976186 [HSPA1_6_8], 112068734 [HSPA1_6_8])
* rptor/112068245 [MTOR]/112080951 [RAPTOR] -> 111949774 [RPS6KB] group (phosphorylation)
* rptor/112068245 [MTOR]/112080951 [RAPTOR] -| eif4ebp2
* eif4ebp2 => sod2/111964458 [SOD1]/112076337 [SOD1]; hspb6 group
* 111951852 [SIRT1]/111978286 [SIRT1] -> foxo1 group
* prkaa2 group -| rptor/112068245 [MTOR]/112080951 [RAPTOR]
* hdac1 group (hdac1, 111963180 [HDAC1_2], 111973349 [HDAC1_2], 112070068 [HDAC1_2], 112075167 [HDAC1_2]) -| 111951852 [SIRT1]/111978286 [SIRT1] (indirect effect)
* insra/111956472 [INSR] -> 111950155 [IRS1] group; pik3ca group (pik3cd, pik3ca, 111949408 [PIK3CA_B_D], 111956562 [PIK3CA_B_D], 111960775 [PIK3CA_B_D])
* 111950155 [IRS1] group -> pik3ca group
* pik3ca group -> Phosphatidylinositol-3,4,5-trisphosphate
* 111949774 [RPS6KB] group -| 111968831 [FOXA2]/111972955 [FOXA2]/112071288 [FOXA2]
* 111968831 [FOXA2]/111972955 [FOXA2]/112071288 [FOXA2] => sod2; cat/111960558 [katE]/111982414 [katE]
* foxo3b group => sod2; cat/111960558 [katE]/111982414 [katE]
* 111951852 [SIRT1]/111978286 [SIRT1] -> foxo3b group

Genes
* 111949408: LOW QUALITY PROTEIN: phosphatidylinositol 4,5-bisphosphate 3-kinase catalytic subunit beta isoform-like [K00922; EC 2.7.1.153]
* 111956562: phosphatidylinositol 4,5-bisphosphate 3-kinase catalytic subunit alpha isoform [K00922; EC 2.7.1.153]
* 111960775: LOW QUALITY PROTEIN: phosphatidylinositol 4,5-bisphosphate 3-kinase catalytic subunit beta isoform-like [K00922; EC 2.7.1.153]
* pik3cd (111966495): phosphatidylinositol 4,5-bisphosphate 3-kinase catalytic subunit delta isoform isoform X1 [K00922; EC 2.7.1.153]
* pik3ca (111975375): phosphatidylinositol 4,5-bisphosphate 3-kinase catalytic subunit alpha isoform [K00922; EC 2.7.1.153]
* 111952984: phosphoinositide-3-kinase regulatory subunit alpha/beta/delta [K02649]
* 111956658: phosphoinositide-3-kinase regulatory subunit alpha/beta/delta [K02649]
* pik3r1 (111961727): phosphatidylinositol 3-kinase regulatory subunit alpha isoform X1 [K02649]
* pik3r3b (111971393): phosphatidylinositol 3-kinase regulatory subunit gamma [K02649]
* 111974525: phosphoinositide-3-kinase regulatory subunit alpha/beta/delta [K02649]
* 111976090: phosphoinositide-3-kinase regulatory subunit alpha/beta/delta [K02649]
* 111979394: phosphoinositide-3-kinase regulatory subunit alpha/beta/delta [K02649]
* 111979489: phosphoinositide-3-kinase regulatory subunit alpha/beta/delta [K02649]
* 111952380: GTPase HRas [K02833]
* 111962576: GTPase HRas [K02833]
* 111949388: heat shock cognate 70 kDa protein [K03283]
* 111950714: heat shock cognate 70 kDa protein [K03283]
* 111958384: heat shock cognate 70 kDa protein [K03283]
* 111976186: heat shock 70 kDa protein [K03283]
* 112068734: heat shock 70 kDa protein-like [K03283]
* 111960558: catalase [K03781; EC 1.11.1.6]
* cat (111962004): catalase isoform X1 [K03781; EC 1.11.1.6]
* 111982414: catalase [K03781; EC 1.11.1.6]
* prkacba (111975986): cAMP-dependent protein kinase catalytic subunit beta isoform X1 [K04345; EC 2.7.11.11]
* 111979502: cAMP-dependent protein kinase catalytic subunit beta isoform X1 [K04345; EC 2.7.11.11]
* 112071492: cAMP-dependent protein kinase catalytic subunit alpha-like [K04345; EC 2.7.11.11]
* 112077218: cAMP-dependent protein kinase catalytic subunit alpha [K04345; EC 2.7.11.11]
* 112079295: cAMP-dependent protein kinase catalytic subunit alpha-like [K04345; EC 2.7.11.11]
* 111950092: RAC-beta serine/threonine-protein kinase [K04456; EC 2.7.11.1]
* 111954329: RAC-alpha serine/threonine-protein kinase [K04456; EC 2.7.11.1]
* 111958430: RAC-gamma serine/threonine-protein kinase-like [K04456; EC 2.7.11.1]
* 111963228: RAC-alpha serine/threonine-protein kinase isoform X1 [K04456; EC 2.7.11.1]
* 111964418: RAC-beta serine/threonine-protein kinase [K04456; EC 2.7.11.1]
* akt3a (111968260): RAC-gamma serine/threonine-protein kinase [K04456; EC 2.7.11.1]
* 111968784: RAC-alpha serine/threonine-protein kinase [K04456; EC 2.7.11.1]
* 111972741: RAC-alpha serine/threonine-protein kinase isoform X1 [K04456; EC 2.7.11.1]
* 111982431: RAC-gamma serine/threonine-protein kinase [K04456; EC 2.7.11.1]
* akt2 (111982815): RAC-beta serine/threonine-protein kinase [K04456; EC 2.7.11.1]
* 112068897: RAC-beta serine/threonine-protein kinase [K04456; EC 2.7.11.1]
* 111950763: insulin [K04526]
* 111967220: insulin [K04526]
* 111981304: insulin [K04526]
* 111956472: insulin receptor [K04527; EC 2.7.10.1]
* insra (111979632): insulin receptor [K04527; EC 2.7.10.1]
* sod2 (111954451): superoxide dismutase [Mn], mitochondrial [K04564; EC 1.15.1.1]
* 111964458: superoxide dismutase [Cu-Zn] [K04565; EC 1.15.1.1]
* 112076337: superoxide dismutase [Cu-Zn]-like [K04565; EC 1.15.1.1]
* 111949774: ribosomal protein S6 kinase beta-1 [K04688; EC 2.7.11.1]
* 111951073: ribosomal protein S6 kinase beta-1 isoform X1 [K04688; EC 2.7.11.1]
* 111958210: ribosomal protein S6 kinase beta-1 [K04688; EC 2.7.11.1]
* 111958360: ribosomal protein S6 kinase beta-2 [K04688; EC 2.7.11.1]
* 111980213: ribosomal protein S6 kinase beta-1 isoform X1 [K04688; EC 2.7.11.1]
* 112071022: ribosomal protein S6 kinase beta-2-like isoform X1 [K04688; EC 2.7.11.1]
* 111952526: insulin-like growth factor 1 receptor [K05087; EC 2.7.10.1]
* igf1r (111962390): insulin-like growth factor 1 receptor isoform X1 [K05087; EC 2.7.10.1]
* 111951443: insulin-like growth factor 1 [K05459]
* 111982846: insulin-like growth factor 1 [K05459]
* 111963180: histone deacetylase 1 isoform X1 [K06067; EC 3.5.1.98]
* hdac1 (111968812): histone deacetylase 1 [K06067; EC 3.5.1.98]
* 111973349: histone deacetylase 2 [K06067; EC 3.5.1.98]
* 112070068: LOW QUALITY PROTEIN: histone deacetylase 1-like [K06067; EC 3.5.1.98]
* 112075167: probable histone deacetylase 1-B [K06067; EC 3.5.1.98]
* irs4b (111952012): insulin receptor substrate 2 [K07187]
* 111953604: insulin receptor substrate 2 [K07187]
* 111959252: insulin receptor substrate 2 [K07187]
* 111964378: insulin receptor substrate 2 [K07187]
* 111971054: insulin receptor substrate 2 [K07187]
* 111979234: insulin receptor substrate 2 [K07187]
* 112072034: insulin receptor substrate 2 [K07187]
* 111961799: 5'-AMP-activated protein kinase catalytic subunit alpha-1 [K07198; EC 2.7.11.31]
* 111963854: 5'-AMP-activated protein kinase catalytic subunit alpha-1 [K07198; EC 2.7.11.31]
* prkaa2 (111972285): 5'-AMP-activated protein kinase catalytic subunit alpha-2 isoform X1 [K07198; EC 2.7.11.31]
* 111976168: 5'-AMP-activated protein kinase catalytic subunit alpha-2-like isoform X1 [K07198; EC 2.7.11.31]
* 111956349: 5'-AMP-activated protein kinase subunit beta-2 [K07199]
* prkab1a (111961538): 5'-AMP-activated protein kinase subunit beta-1 isoform X1 [K07199]
* 111975033: 5'-AMP-activated protein kinase subunit beta-1 [K07199]
* 111979520: 5'-AMP-activated protein kinase subunit beta-2 [K07199]
* 111953278: 5'-AMP-activated protein kinase subunit gamma-1 isoform X1 [K07200]
* 111953401: 5'-AMP-activated protein kinase subunit gamma-1 isoform X1 [K07200]
* 111957022: 5'-AMP-activated protein kinase subunit gamma-1-like isoform X1 [K07200]
* 111966758: LOW QUALITY PROTEIN: 5'-AMP-activated protein kinase subunit gamma-1 [K07200]
* 111970087: 5'-AMP-activated protein kinase subunit gamma-1 [K07200]
* 111979452: 5'-AMP-activated protein kinase subunit gamma-2 isoform X1 [K07200]
* 112067743: 5'-AMP-activated protein kinase subunit gamma-1-like [K07200]
* 112079032: LOW QUALITY PROTEIN: 5'-AMP-activated protein kinase subunit gamma-1-like [K07200]
* foxo1 (111951028): forkhead box protein O1 [K07201]
* 111962019: forkhead box protein O1-A-like [K07201]
* 112071347: forkhead box protein O1-A-like [K07201]
* 112068245: LOW QUALITY PROTEIN: serine/threonine-protein kinase mTOR-like [K07203; EC 2.7.11.1]
* rptor (111982470): regulatory-associated protein of mTOR [K07204]
* 112080951: regulatory associated protein of mTOR [K07204]
* 111952297: GTPase KRas [K07827]
* kras (111962485): GTPase KRas [K07827]
* zgc:55558 (112076192): GTPase KRas [K07827]
* 111968831: hepatocyte nuclear factor 3-beta [K08035]
* 111972955: forkhead box protein A2 [K08035]
* 112071288: hepatocyte nuclear factor 3-beta-like [K08035]
* 111978905: LOW QUALITY PROTEIN: adenylate cyclase type 1-like [K08041; EC 4.6.1.1]
* 112070221: LOW QUALITY PROTEIN: adenylate cyclase type 1-like [K08041; EC 4.6.1.1]
* adcy2 (111954801): LOW QUALITY PROTEIN: adenylate cyclase type 2 [K08042; EC 4.6.1.1]
* 111955524: LOW QUALITY PROTEIN: adenylate cyclase type 2-like [K08042; EC 4.6.1.1]
* 111972593: adenylate cyclase type 3-like [K08043; EC 4.6.1.1]
* adcy3a (112069658): adenylate cyclase type 3 isoform X1 [K08043; EC 4.6.1.1]
* 111952465: adenylate cyclase type 4 [K08044; EC 4.6.1.1]
* 111959500: adenylate cyclase type 5 [K08045; EC 4.6.1.1]
* 111977149: adenylate cyclase type 5-like isoform X1 [K08045; EC 4.6.1.1]
* 111976437: adenylate cyclase type 6 [K08046; EC 4.6.1.1]
* 111976578: adenylate cyclase type 6 [K08046; EC 4.6.1.1]
* 111974474: LOW QUALITY PROTEIN: adenylate cyclase type 2-like [K08047; EC 4.6.1.1]
* adcy8 (111957123): adenylate cyclase type 8 isoform X1 [K08048; EC 4.6.1.1]
* 112076728: LOW QUALITY PROTEIN: adenylate cyclase type 8-like [K08048; EC 4.6.1.1]
* 112074752: adenylate cyclase type 9-like [K08049; EC 4.6.1.1]
* 111963550: forkhead box protein O3 isoform X1 [K09408]
* 111963551: forkhead box protein O3-like [K09408]
* 111968441: forkhead box protein O3 isoform X1 [K09408]
* foxo3b (112069925): forkhead box protein O3-like [K09408]
* 112073683: forkhead box protein O1-A-like [K09408]
* 112077841: forkhead box protein O3-like [K09408]
* hspb6 (111964872): crystallin, alpha B [K09542]
* 111951852: NAD-dependent protein deacetylase sirtuin-1 [K11411; EC 2.3.1.286]
* 111978286: NAD-dependent protein deacetylase sirtuin-1 isoform X1 [K11411; EC 2.3.1.286]
* 111950155: insulin receptor substrate 1 [K16172]
* 111953930: insulin receptor substrate 1 [K16172]
* si:ch73-335l21.1 (111960107): insulin receptor substrate 1 [K16172]
* irs1 (111960647): insulin receptor substrate 1 isoform X1 [K16172]
* 111980351: insulin receptor substrate 1 [K16172]
* 112073326: proline-rich AKT1 substrate 1 [K16184]
* 112077631: proline-rich AKT1 substrate 1 [K16184]
* eif4ebp2 (111951824): eukaryotic translation initiation factor 4E binding protein 2 [K18644]
* eif4ebp2 (111978226): eukaryotic translation initiation factor 4E binding protein 2 [K18644]
